Pathway: Aminoacyl-tRNA biosynthesis - Prevotella denticola
KEGG pathway pdn00970
Organism: Prevotella denticola (Prokaryotes > Bacteria > Bacteroidota > Prevotella)
Derived from the reference map by orthology, which does not show that the pathway is active here.
Class: Genetic Information Processing > Translation

[Reactions]
  L-Tyrosine => L-Tyrosyl-tRNA(Tyr). ATP + L-Tyrosine + tRNA(Tyr) <=> AMP + Diphosphate + L-Tyrosyl-tRNA(Tyr) (R02918, EC 6.1.1.1). Catalysed by tyrosyl-tRNA synthetase: tyrS (HMPREF9137_0436).
  L-Alanine => L-Alanyl-tRNA. ATP + L-Alanine + tRNA(Ala) <=> AMP + Diphosphate + L-Alanyl-tRNA (R03038, EC 6.1.1.7). Catalysed by alanyl-tRNA synthetase: alaS (HMPREF9137_1764).
  L-Arginine => L-Arginyl-tRNA(Arg). ATP + L-Arginine + tRNA(Arg) <=> AMP + Diphosphate + L-Arginyl-tRNA(Arg) (R03646, EC 6.1.1.19). Catalysed by arginyl-tRNA synthetase: argS (HMPREF9137_0341).
  L-Asparagine => L-Asparaginyl-tRNA(Asn). ATP + L-Asparagine + tRNA(Asn) <=> AMP + Diphosphate + L-Asparaginyl-tRNA(Asn) (R03648, EC 6.1.1.22). Catalysed by asparaginyl-tRNA synthetase: asnS (HMPREF9137_0245).
  L-Cysteine => L-Cysteinyl-tRNA(Cys). ATP + L-Cysteine + tRNA(Cys) <=> AMP + Diphosphate + L-Cysteinyl-tRNA(Cys) (R03650, EC 6.1.1.16). Catalysed by cysteinyl-tRNA synthetase: cysS (HMPREF9137_0501).
  L-Glutamine => Glutaminyl-tRNA. ATP + L-Glutamine + tRNA(Gln) <=> AMP + Diphosphate + Glutaminyl-tRNA (R03652, EC 6.1.1.18). Catalysed by glutaminyl-tRNA synthetase: glnS (HMPREF9137_2488).
  Glycine => Glycyl-tRNA(Gly). ATP + Glycine + tRNA(Gly) <=> AMP + Diphosphate + Glycyl-tRNA(Gly) (R03654, EC 6.1.1.14). Catalysed by glycyl-tRNA synthetase: glyS (HMPREF9137_0223).
  L-Histidine => L-Histidyl-tRNA(His). ATP + L-Histidine + tRNA(His) <=> AMP + Diphosphate + L-Histidyl-tRNA(His) (R03655, EC 6.1.1.21). Catalysed by histidyl-tRNA synthetase: hisS (HMPREF9137_1170).
  L-Isoleucine => L-Isoleucyl-tRNA(Ile). ATP + L-Isoleucine + tRNA(Ile) <=> AMP + Diphosphate + L-Isoleucyl-tRNA(Ile) (R03656, EC 6.1.1.5). Catalysed by isoleucyl-tRNA synthetase: ileS (HMPREF9137_2459).
  L-Leucine => L-Leucyl-tRNA. ATP + L-Leucine + tRNA(Leu) <=> AMP + Diphosphate + L-Leucyl-tRNA (R03657, EC 6.1.1.4). Catalysed by leucyl-tRNA synthetase: leuS (HMPREF9137_0577).
  L-Lysine => L-Lysyl-tRNA. ATP + L-Lysine + tRNA(Lys) <=> AMP + Diphosphate + L-Lysyl-tRNA (R03658, EC 6.1.1.6). Catalysed by lysyl-tRNA synthetase, class II: lysS (HMPREF9137_1700).
  L-Methionine => L-Methionyl-tRNA. ATP + L-Methionine + tRNA(Met) <=> AMP + Diphosphate + L-Methionyl-tRNA (R03659, EC 6.1.1.10). Catalysed by methionyl-tRNA synthetase: metG (HMPREF9137_0343).
  L-Methionyl-tRNA + 10-Formyltetrahydrofolate <=> Tetrahydrofolate + N-Formylmethionyl-tRNA (R03940, EC 2.1.2.9). Catalysed by methionyl-tRNA formyltransferase: fmt (HMPREF9137_1489).
  L-Phenylalanine => L-Phenylalanyl-tRNA(Phe). ATP + L-Phenylalanine + tRNA(Phe) <=> AMP + Diphosphate + L-Phenylalanyl-tRNA(Phe) (R03660, EC 6.1.1.20). Catalysed by phenylalanyl-tRNA synthetase alpha chain: pheS (HMPREF9137_0190); phenylalanyl-tRNA synthetase beta chain: pheT (HMPREF9137_2304).
  L-Proline => L-Prolyl-tRNA(Pro). ATP + L-Proline + tRNA(Pro) <=> AMP + Diphosphate + L-Prolyl-tRNA(Pro) (R03661, EC 6.1.1.15). Catalysed by prolyl-tRNA synthetase: proS (HMPREF9137_1026).
  L-Serine => L-Seryl-tRNA(Ser). ATP + L-Serine + tRNA(Ser) <=> AMP + Diphosphate + L-Seryl-tRNA(Ser) (R03662, EC 6.1.1.11). Catalysed by seryl-tRNA synthetase: serS (HMPREF9137_0112).
  L-Threonine => L-Threonyl-tRNA(Thr). ATP + L-Threonine + tRNA(Thr) <=> AMP + Diphosphate + L-Threonyl-tRNA(Thr) (R03663, EC 6.1.1.3). Catalysed by threonyl-tRNA synthetase: thrS (HMPREF9137_2402).
  L-Tryptophan => L-Tryptophanyl-tRNA(Trp). ATP + L-Tryptophan + tRNA(Trp) <=> AMP + Diphosphate + L-Tryptophanyl-tRNA(Trp) (R03664, EC 6.1.1.2). Catalysed by tryptophanyl-tRNA synthetase: trpS (HMPREF9137_0874).
  L-Valine => L-Valyl-tRNA(Val). ATP + L-Valine + tRNA(Val) <=> AMP + Diphosphate + L-Valyl-tRNA(Val) (R03665, EC 6.1.1.9). Catalysed by valyl-tRNA synthetase: valS (HMPREF9137_2444).
  L-Aspartate => L-Aspartyl-tRNA(Asp). tRNA(Asp) + L-Aspartate + ATP <=> L-Aspartyl-tRNA(Asp) + Diphosphate + AMP (R05577, EC 6.1.1.12). Catalysed by aspartyl-tRNA synthetase: aspS (HMPREF9137_2413).
  L-Glutamate => L-Glutamyl-tRNA(Glu). tRNA(Glu) + L-Glutamate + ATP <=> L-Glutamyl-tRNA(Glu) + Diphosphate + AMP (R05578, EC 6.1.1.17). Catalysed by glutamyl-tRNA synthetase: gltX (HMPREF9137_0871).
  L-Serine => L-Seryl-tRNA(Sec). ATP + L-Serine + tRNA(Sec) <=> AMP + Diphosphate + L-Seryl-tRNA(Sec) (R08218, EC 6.1.1.11). Catalysed by seryl-tRNA synthetase: serS.

[Other genes on the map]
  HMPREF9137_0281: tRNA-Ala [K14218]
  HMPREF9137_2119: tRNA-Ala [K14218]
  HMPREF9137_0312: tRNA-Arg [K14219]
  HMPREF9137_1960: tRNA-Arg [K14219]
  HMPREF9137_1348: tRNA-Arg [K14219]
  HMPREF9137_1564: tRNA-Arg [K14219]
  HMPREF9137_0749: tRNA-Asn [K14220]
  HMPREF9137_0966: tRNA-Asp [K14221]
  HMPREF9137_0967: tRNA-Asp [K14221]
  HMPREF9137_1167: tRNA-Cys [K14222]
  HMPREF9137_0439: tRNA-Gln [K14223]
  HMPREF9137_1713: tRNA-Gln [K14223]
  HMPREF9137_0778: tRNA-Glu [K14224]
  HMPREF9137_0076: tRNA-Glu [K14224]
  HMPREF9137_0077: tRNA-Glu [K14224]
  HMPREF9137_1411: tRNA-Gly [K14225]
  HMPREF9137_1414: tRNA-Gly [K14225]
  HMPREF9137_1374: tRNA-Gly [K14225]
  HMPREF9137_0892: tRNA-Gly [K14225]
  HMPREF9137_1504: tRNA-His [K14226]
  HMPREF9137_0282: tRNA-Ile [K14227]
  HMPREF9137_2118: tRNA-Ile [K14227]
  HMPREF9137_1412: tRNA-Leu [K14228]
  HMPREF9137_0446: tRNA-Leu [K14228]
  HMPREF9137_1788: tRNA-Leu [K14228]
  HMPREF9137_1413: tRNA-Leu [K14228]
  HMPREF9137_0384: tRNA-Leu [K14228]
  HMPREF9137_2346: tRNA-Lys [K14229]
  HMPREF9137_1668: tRNA-Lys [K14229]
  HMPREF9137_1669: tRNA-Lys [K14229]
  HMPREF9137_1876: tRNA-Met [K14230]
  HMPREF9137_1929: tRNA-Met [K14230]
  HMPREF9137_2051: tRNA-Met [K14230]
  HMPREF9137_1192: tRNA-Phe [K14231]
  HMPREF9137_1410: tRNA-Pro [K14232]
  HMPREF9137_0415: tRNA-Pro [K14232]
  HMPREF9137_0070: tRNA-Pro [K14232]
  HMPREF9137_0075: tRNA-Ser [K14233]
  HMPREF9137_2466: tRNA-Ser [K14233]
  HMPREF9137_2127: tRNA-Ser [K14233]
  HMPREF9137_0989: tRNA-Ser [K14233]
  HMPREF9137_2347: tRNA-Thr [K14234]
  HMPREF9137_0890: tRNA-Thr [K14234]
  HMPREF9137_1373: tRNA-Thr [K14234]
  HMPREF9137_0893: tRNA-Thr [K14234]
  HMPREF9137_0895: tRNA-Trp [K14235]
  HMPREF9137_0891: tRNA-Tyr [K14236]
  HMPREF9137_1396: tRNA-Tyr [K14236]
  HMPREF9137_0241: tRNA-Val [K14237]
  HMPREF9137_1397: tRNA-Val [K14237]
  HMPREF9137_0242: tRNA-Val [K14237]
